plxdc2b
Organism: Danio rerio

Ligands in cell-cell communication lists:
serpinf1: listed by ConnectomeDB2025; inferred from the human pair; PMID 25535841